Threonine biosynthesis in Methanocella arvoryzae MRE50

Genome GCF_000063445.1 (Euryarchaeota); 2 of 3 orthologous groups present.

- ThrB, Homoserine kinase (COG0083; EC 2.7.1.39): RCI_RS04985 (WP_012035307.1, 300 aa)
  L-homoserine + ATP = O-phospho-L-homoserine + ADP + H(+)
- ThrC, Threonine synthase (COG0498; EC 4.2.3.1): RCI_RS13365 (WP_012036984.1, 413 aa), RCI_RS13955 (WP_012037095.1, 417 aa), RCI_RS14255 (WP_012037152.1, 401 aa)
  O-phospho-L-homoserine + H2O = L-threonine + phosphate
Not found in this genome: SrkA (COG2334)
